One subsystem of EMBL GEMs Perlucidibaca piscinae DSM 21586, a genome-scale metabolic model of Perlucidibaca piscinae DSM 21586: 5 reactions and 5 genes.
The model file names no subsystems; reactions are grouped by the subsystem or pathway that their identifiers have in BiGG, VMH, KEGG or MetaCyc, so a group may be only a fragment of its pathway.

1. Lacaldehyde reductase (R-propane-1,2-diol forming), EC 1.1.1.77
   H+ + D-Lactaldehyde + NADH <-> (R)-Propane-1,2-diol + NAD+  (cytosol)
   Genes: WP_022956724.1

2. Methylglyoxal synthase, EC 4.2.3.3
   Dihydroxyacetone phosphate -> Methylglyoxal + Phosphate  (cytosol)
   Genes: none (spontaneous)

3. L-Lactaldehyde:NADP+ 1-oxidoreductase, EC 1.2.1.49
   H+ + Methylglyoxal + NADPH -> L-Lactaldehyde + NADP+  (cytosol)
   Genes: WP_022956415.1

4. Lactoylglutathione lyase, EC 4.4.1.5
   Reduced glutathione + Methylglyoxal -> (R)-S-Lactoylglutathione  (cytosol)
   Genes: WP_022956159.1

5. Hydroxyacylglutathione hydrolase, EC 3.1.2.6
   H2O + (R)-S-Lactoylglutathione -> Reduced glutathione + H+ + D-Lactate  (cytosol)
   Genes: WP_022955630.1 or WP_022956067.1

Genes: WP_022955630.1, WP_022956067.1, WP_022956415.1, WP_022956724.1, WP_022956159.1

Subsystem: Methylglyoxal Metabolism